Hexose metabolism in Streptomyces cupreus

Class: Carbohydrate metabolism. Proteins placed by automatic annotation (unreviewed entries).

Member: aldose 1-epimerase (EC 5.1.3.3). Genes: H4N64_07745 (A0A7X1IZL6), H4N64_07650 (A0A7X1J4B4)
  alpha-D-glucose = beta-D-glucose [RHEA:10264]
